Tetrahydrofolylpolyglutamate biosynthesis in Prunus persica

Class: Cofactor biosynthesis. Proteins placed by automatic annotation (unreviewed entries).

Member: tetrahydrofolate synthase (EC 6.3.2.17). Genes: PRUPE_2G241100 (A0A251QKV1)
  (6S)-5,6,7,8-tetrahydrofolyl-(gamma-L-Glu)(n) + L-glutamate + ATP = (6S)-5,6,7,8-tetrahydrofolyl-(gamma-L-Glu)(n+1) + ADP + phosphate + H(+) [RHEA:10580]
